Organism: Arcicella aurantiaca. Proteins placed by automatic annotation (unreviewed entries).

Sub-pathway: L-threonine from L-aspartate
Step 1 of 5: aspartate kinase (EC 2.7.2.4). Genes: LV89_03144 (A0A316DY42)
  L-aspartate + ATP = 4-phospho-L-aspartate + ADP [RHEA:23776]
Step 1 of 5: aspartate kinase (EC 2.7.2.4); homoserine dehydrogenase (EC 1.1.1.3). Genes: LV89_03361 (A0A316DZK3)
  L-aspartate + ATP = 4-phospho-L-aspartate + ADP [RHEA:23776]
  L-homoserine + NAD(+) = L-aspartate 4-semialdehyde + NADH + H(+) [RHEA:15757]
  L-homoserine + NADP(+) = L-aspartate 4-semialdehyde + NADPH + H(+) [RHEA:15761]
Step 2 of 5: aspartate-semialdehyde dehydrogenase (EC 1.2.1.11). Genes: asd (LV89_00424, A0A316EFJ0)
  L-aspartate 4-semialdehyde + phosphate + NADP(+) = 4-phospho-L-aspartate + NADPH + H(+) [RHEA:24284]
Step 4 of 5: homoserine kinase (EC 2.7.1.39). Genes: thrB (LV89_03357, A0A316DXL0)
  L-homoserine + ATP = O-phospho-L-homoserine + ADP + H(+) [RHEA:13985]
Step 5 of 5: threonine synthase (EC 4.2.3.1). Genes: LV89_04300 (A0A316DM89)
  O-phospho-L-homoserine + H2O = L-threonine + phosphate [RHEA:10840]

Pathway: L-threonine biosynthesis (amino-acid biosynthesis) in Arcicella aurantiaca.
